Clusters of the STRING functional association network
Organism: Staphylococcus lugdunensis

Mixed, incl. Tetracycline resistance protein TetA/multidrug resistance protein MdtG, and LytR_cpsA_psr family: ARJ29824.1, msrA-3, ARJ30424.1, ARJ30425.1, ARJ30426.1
Mixed, incl. Iron-sulfur cluster assembly, and Lipopolysaccharide metabolic process: ARJ28691.1, ARJ28787.1, ARJ28850.1, ARJ29027.1, ARJ29075.1, ARJ29268.1, mprF, ARJ29829.1, ARJ29865.1, ARJ30041.1, ARJ30042.1, ARJ30201.1, ARJ30202.1, cdr, sufB, ARJ30295.1, ARJ30296.1, ARJ30297.1, sufC, ARJ30299.1, ARJ30770.1, ARJ30826.1
Mixed, incl. Lipopolysaccharide metabolic process, and Iron-sulfur cluster assembly: ARJ28691.1, ARJ28787.1, ARJ28850.1, ARJ30201.1, ARJ30202.1, cdr, sufB, ARJ30295.1, ARJ30296.1, ARJ30297.1, sufC, ARJ30299.1
SUF system FeS cluster assembly, SufBD, and Cysteine desulfurase activity: sufB, ARJ30295.1, ARJ30296.1, ARJ30297.1, sufC
Lipopolysaccharide metabolic process, and Metallochaperone activity: ARJ28691.1, ARJ28787.1, ARJ30201.1, ARJ30202.1, cdr
Mixed, incl. Inositol phosphate metabolism, and Cardiolipin synthase: ARJ29027.1, ARJ29075.1, ARJ29268.1, mprF, ARJ29829.1, ARJ29865.1, ARJ30041.1, ARJ30042.1, ARJ30770.1, ARJ30826.1
Cardiolipin synthase, and AI-2E family transporter: ARJ29268.1, mprF, ARJ29829.1, ARJ29865.1, ARJ30826.1
Mixed, incl. AMP-binding enzyme, and Type 1 protein exporter: ARJ28448.1, ARJ28449.1, ARJ28473.1, ARJ28474.1, ARJ28475.1, ARJ29166.1, B6N84_03860, ARJ29169.1, ARJ29170.1, ARJ30090.1, ARJ30230.1, ARJ30231.1, ARJ30233.1, ARJ30234.1, ARJ30235.1, ARJ30236.1, ARJ30237.1, ARJ30238.1, ARJ30239.1, ARJ30240.1, ARJ30241.1, ARJ30242.1, ARJ30243.1, ARJ30244.1, ARJ30878.1, ARJ30245.1, ARJ30246.1, ARJ30247.1, ARJ30248.1, ARJ30251.1, dltC, dltB, dltA, dltX, ARJ30257.1, ARJ30258.1, ARJ30259.1, ARJ30702.1, ARJ30703.1, B6N84_12885, ARJ30849.1
Mixed, incl. AMP-binding enzyme, and Type 1 protein exporter: ARJ28448.1, ARJ28449.1, ARJ28473.1, ARJ28474.1, ARJ28475.1, ARJ29166.1, B6N84_03860, ARJ29169.1, ARJ29170.1, ARJ30230.1, ARJ30231.1, ARJ30233.1, ARJ30234.1, ARJ30235.1, ARJ30236.1, ARJ30237.1, ARJ30238.1, ARJ30239.1, ARJ30240.1, ARJ30241.1, ARJ30242.1, ARJ30243.1, ARJ30244.1, ARJ30878.1, ARJ30245.1, ARJ30246.1, ARJ30247.1, ARJ30248.1, ARJ30702.1, ARJ30703.1
Mixed, incl. AMP-binding enzyme, and Type 1 protein exporter: ARJ28448.1, ARJ28449.1, ARJ28473.1, ARJ28474.1, ARJ28475.1, ARJ29166.1, B6N84_03860, ARJ29169.1, ARJ29170.1, ARJ30234.1, ARJ30235.1, ARJ30236.1, ARJ30237.1, ARJ30238.1, ARJ30239.1, ARJ30240.1, ARJ30241.1, ARJ30242.1, ARJ30243.1, ARJ30244.1, ARJ30878.1, ARJ30245.1, ARJ30702.1, ARJ30703.1
Mixed, incl. Condensation domain, and Protein phosphopantetheinylation: ARJ28448.1, ARJ28449.1, ARJ29166.1, B6N84_03860, ARJ29169.1, ARJ29170.1, ARJ30234.1, ARJ30240.1, ARJ30242.1, ARJ30243.1, ARJ30244.1, ARJ30878.1, ARJ30245.1
Protein phosphopantetheinylation, and Amino acid adenylation domain: ARJ28448.1, ARJ28449.1, B6N84_03860, ARJ29170.1, ARJ30878.1
Biosynthesis of siderophore group nonribosomal peptides, and Thioesterase: ARJ29166.1, ARJ30242.1, ARJ30243.1, ARJ30244.1, ARJ30245.1
Mixed, incl. Type 1 protein exporter, and Conserved hypothetical CHP02185, integral membrane: ARJ28473.1, ARJ28474.1, ARJ28475.1, ARJ30235.1, ARJ30236.1, ARJ30237.1, ARJ30238.1, ARJ30239.1, ARJ30241.1, ARJ30702.1, ARJ30703.1
Type 1 protein exporter, and Conserved hypothetical CHP02185, integral membrane: ARJ30235.1, ARJ30236.1, ARJ30237.1, ARJ30238.1, ARJ30239.1
Type 1 protein exporter, and Conserved hypothetical CHP02185, integral membrane: ARJ28473.1, ARJ28474.1, ARJ28475.1, ARJ30702.1, ARJ30703.1
Mixed, incl. NADH dehydrogenase activity, and HesB-like domain superfamily: ARJ30230.1, ARJ30231.1, ARJ30233.1, ARJ30246.1, ARJ30247.1, ARJ30248.1
Lipoteichoic acid metabolic process: ARJ30251.1, dltC, dltB, dltA, dltX
Mixed, incl. Alpha/Beta hydrolase fold, and Amidohydrolase: ARJ28518.1, ARJ28519.1, ARJ28521.1, ARJ28538.1, ARJ28539.1, ARJ28543.1, ARJ28544.1, ARJ28547.1, ARJ28548.1, ARJ28559.1, ARJ28592.1, azoR, ARJ28690.1, B6N84_01525, ARJ28717.1, ARJ28749.1, ARJ28750.1, ARJ28769.1, ARJ28770.1, ARJ28771.1, ARJ28772.1, ARJ28773.1, ARJ28774.1, ARJ28775.1, ARJ28821.1, ARJ28900.1, ARJ28901.1, ARJ29288.1, ARJ29428.1, ARJ29717.1, ARJ30171.1, ARJ30172.1, ARJ30229.1, ARJ30335.1, ARJ30336.1, B6N84_10430, ARJ30586.1, ARJ30713.1, ARJ30714.1, ARJ30715.1, ARJ30716.1
Mixed, incl. Alpha/Beta hydrolase fold, and Amidohydrolase: ARJ28521.1, ARJ28538.1, ARJ28539.1, ARJ28543.1, ARJ28544.1, ARJ28547.1, ARJ28548.1, ARJ28559.1, ARJ28592.1, B6N84_01525, ARJ28717.1, ARJ28749.1, ARJ28750.1, ARJ28769.1, ARJ28770.1, ARJ28771.1, ARJ28772.1, ARJ28773.1, ARJ28774.1, ARJ28775.1, ARJ28821.1, ARJ28900.1, ARJ28901.1, ARJ29428.1, ARJ29717.1, ARJ30229.1, ARJ30335.1, ARJ30336.1, B6N84_10430, ARJ30586.1, ARJ30713.1, ARJ30714.1, ARJ30715.1, ARJ30716.1
Mixed, incl. Amidohydrolase, and FAD-binding domain: ARJ28521.1, ARJ28538.1, ARJ28539.1, ARJ28559.1, ARJ28592.1, B6N84_01525, ARJ28717.1, ARJ28749.1, ARJ28750.1, ARJ28769.1, ARJ28770.1, ARJ28771.1, ARJ28772.1, ARJ28773.1, ARJ28774.1, ARJ28775.1, ARJ28821.1, ARJ28900.1, ARJ28901.1, ARJ29428.1, ARJ29717.1, ARJ30229.1, B6N84_10430, ARJ30586.1, ARJ30713.1, ARJ30714.1, ARJ30715.1, ARJ30716.1
Mixed, incl. Amidohydrolase, and FAD-binding domain: ARJ28521.1, ARJ28538.1, ARJ28539.1, ARJ28559.1, ARJ28592.1, B6N84_01525, ARJ28717.1, ARJ28749.1, ARJ28750.1, ARJ28769.1, ARJ28770.1, ARJ28771.1, ARJ28772.1, ARJ28773.1, ARJ28774.1, ARJ28775.1, ARJ28821.1, ARJ29428.1, ARJ29717.1, ARJ30229.1, ARJ30586.1
Mixed, incl. Amidohydrolase, and FAD-binding domain: ARJ28521.1, ARJ28559.1, ARJ28749.1, ARJ28750.1, ARJ28769.1, ARJ28770.1, ARJ28771.1, ARJ28772.1, ARJ28773.1, ARJ28774.1, ARJ28775.1, ARJ29428.1, ARJ29717.1, ARJ30586.1
Amidohydrolase, and FAD-binding domain: ARJ28521.1, ARJ28559.1, ARJ29428.1, ARJ29717.1, ARJ30586.1
Mixed, incl. NmrA-like domain, and Carbon-sulfur lyase activity: ARJ28769.1, ARJ28770.1, ARJ28771.1, ARJ28772.1, ARJ28773.1, ARJ28774.1, ARJ28775.1
Mixed, incl. MMPL family, and Putative esterase: ARJ28543.1, ARJ28544.1, ARJ28547.1, ARJ28548.1, ARJ30335.1, ARJ30336.1
MerR-type HTH domain, and Flavodoxin-like fold: ARJ28518.1, ARJ28519.1, ARJ29288.1, ARJ30171.1, ARJ30172.1
glutaminyl-tRNA synthase (glutamine-hydrolyzing) activity, and tRNA synthetases class II (D, K and N): gatC, gatA, gatB, asnC, gltX
Mixed, incl. Beta-lactamase, and Oxidoreductase activity, acting on NAD(P)H, nitrogenous group as acceptor: ARJ28506.1, ARJ28507.1, ARJ28923.1, ARJ28924.1, ARJ28925.1, ARJ28926.1, ARJ29315.1
Isoprenoid metabolic process, and Response to radiation: ARJ28427.1, ARJ28561.1, ARJ28562.1, ARJ28563.1, ARJ28564.1, ARJ28565.1, ARJ28566.1, ARJ28808.1, ARJ28809.1, ARJ28810.1, ARJ28970.1, ARJ29046.1, ARJ29047.1, corA, fni, ARJ30427.1, ARJ30569.1, mvaD, ARJ30571.1
Terpenoid backbone biosynthesis: ARJ28808.1, ARJ28809.1, ARJ28810.1, fni, ARJ30569.1, mvaD, ARJ30571.1
Carotenoid biosynthesis: ARJ28562.1, ARJ28563.1, ARJ28564.1, ARJ28565.1, ARJ28566.1
Mixed, incl. Iron ion homeostasis, and ABC transporter, permease protein, BtuC-like: ARJ28476.1, ARJ28477.1, ARJ28478.1, ARJ28479.1, ARJ28480.1, ARJ28481.1, ARJ28482.1, ARJ28483.1, ARJ28484.1, ARJ28485.1, ARJ28486.1, ARJ28487.1, ARJ28542.1, ARJ28864.1, ARJ29019.1, ARJ29020.1, ARJ29021.1, ARJ29096.1, ARJ29187.1, ARJ29188.1, ARJ29189.1, ARJ29190.1, fecD, ARJ29192.1, ARJ29337.1, ARJ29338.1, ARJ29750.1, ARJ29763.1, ARJ30384.1, ARJ30385.1, ARJ30386.1, ARJ30387.1, ARJ30388.1, ARJ30389.1, ARJ30390.1, ARJ30391.1, ARJ30463.1, ARJ30464.1, ARJ30465.1, ARJ30486.1, ARJ30499.1, ARJ30500.1, ARJ30501.1, ARJ30502.1, ARJ30503.1, ARJ30504.1, ARJ30505.1, ARJ30506.1, ARJ30507.1, ARJ30882.1, argS, ARJ30509.1, ARJ30513.1, ARJ30514.1, ARJ30515.1, ARJ30683.1
Mixed, incl. Iron ion homeostasis, and ABC transporter, permease protein, BtuC-like: ARJ28476.1, ARJ28477.1, ARJ28478.1, ARJ28479.1, ARJ28480.1, ARJ28481.1, ARJ28482.1, ARJ28483.1, ARJ28484.1, ARJ28485.1, ARJ28486.1, ARJ28487.1, ARJ28542.1, ARJ29019.1, ARJ29020.1, ARJ29021.1, ARJ29096.1, ARJ29187.1, ARJ29188.1, ARJ29189.1, ARJ29190.1, fecD, ARJ29192.1, ARJ29337.1, ARJ29338.1, ARJ29763.1, ARJ30384.1, ARJ30385.1, ARJ30386.1, ARJ30387.1, ARJ30388.1, ARJ30389.1, ARJ30390.1, ARJ30391.1, ARJ30463.1, ARJ30464.1, ARJ30465.1, ARJ30486.1, ARJ30683.1
ABC transporter, permease protein, BtuC-like, and Periplasmic binding protein: ARJ28485.1, ARJ28486.1, ARJ28487.1, ARJ28542.1, ARJ29096.1, ARJ29187.1, ARJ29188.1, ARJ29189.1, ARJ29190.1, fecD, ARJ29192.1, ARJ29337.1, ARJ29338.1, ARJ29763.1, ARJ30384.1, ARJ30385.1, ARJ30386.1, ARJ30387.1, ARJ30388.1, ARJ30389.1, ARJ30390.1, ARJ30391.1, ARJ30463.1, ARJ30464.1, ARJ30465.1
Iron ion homeostasis, and Biosynthesis of various secondary metabolites - part 3: ARJ28485.1, ARJ28486.1, ARJ28487.1, ARJ28542.1, ARJ29096.1, ARJ29187.1, ARJ29188.1, ARJ29189.1, ARJ29190.1, fecD, ARJ29192.1, ARJ29337.1, ARJ29338.1, ARJ30463.1, ARJ30464.1, ARJ30465.1
Iron ion homeostasis: ARJ28485.1, ARJ28486.1, ARJ28487.1, ARJ28542.1, ARJ29096.1, ARJ29337.1, ARJ29338.1, ARJ30463.1, ARJ30464.1, ARJ30465.1
Siderophore-dependent iron import into cell, and ABC transporter periplasmic binding domain: ARJ28542.1, ARJ29096.1, ARJ30463.1, ARJ30464.1, ARJ30465.1
Biosynthesis of various secondary metabolites - part 3, and ABC 3 transport family: ARJ29187.1, ARJ29188.1, ARJ29189.1, ARJ29190.1, fecD
Chaperone, and Serine protease: ARJ29094.1, groS, groL, clpX, lepA, ARJ29621.1, hrcA, grpE, dnaK, dnaJ, prmA, ARJ29627.1, ARJ29628.1, clpB, clpP
